Pathway: Folate biosynthesis - Bacillus aerius
KEGG pathway baei00790
Organism: Bacillus aerius (Prokaryotes > Bacteria > Bacilli > Bacillus)
Genes are placed on KEGG's reference pathway by orthology. The organism may not use every step.
Class: Metabolism > Metabolism of cofactors and vitamins

[Tetrahydrofolate biosynthesis, GTP => THF (module M00126, complete in this genome)]
1. GTP => Formamidopyrimidine nucleoside triphosphate. GTP + H2O <=> Formamidopyrimidine nucleoside triphosphate (R00428, EC 3.5.4.16). Catalysed by GTP cyclohydrolase IA: folE (RE735_00445), folE (RE735_09670).
2. Formamidopyrimidine nucleoside triphosphate => 2,5-Diaminopyrimidine nucleoside triphosphate. Formamidopyrimidine nucleoside triphosphate + H2O <=> 2,5-Diaminopyrimidine nucleoside triphosphate + Formate (R05046, EC 3.5.4.16). Catalysed by GTP cyclohydrolase IA: folE.
3. 2,5-Diaminopyrimidine nucleoside triphosphate <=> 2,5-Diamino-6-(5'-triphosphoryl-3',4'-trihydroxy-2'-oxopentyl)-amino-4-oxopyrimidine (R05048, EC 3.5.4.16). Catalysed by GTP cyclohydrolase IA: folE.
4. 2,5-Diamino-6-(5'-triphosphoryl-3',4'-trihydroxy-2'-oxopentyl)-amino-4-oxopyrimidine => 7,8-Dihydroneopterin 3'-triphosphate. 7,8-Dihydroneopterin 3'-triphosphate + H2O <=> 2,5-Diamino-6-(5'-triphosphoryl-3',4'-trihydroxy-2'-oxopentyl)-amino-4-oxopyrimidine (R04639, EC 3.5.4.16). Catalysed by GTP cyclohydrolase IA: folE.
5. 7,8-Dihydroneopterin 3'-triphosphate => Dihydroneopterin phosphate. Reaction R04638. No gene is listed for this step.
6. Dihydroneopterin phosphate => 7,8-Dihydroneopterin. Reaction R04621. No gene is listed for this step.
  Alternative to steps 5-6: 7,8-Dihydroneopterin 3'-triphosphate => 7,8-Dihydroneopterin. 7,8-Dihydroneopterin 3'-triphosphate + 3 H2O <=> 7,8-Dihydroneopterin + 3 Orthophosphate (R04620, EC 3.1.3.1). Catalysed by alkaline phosphatase: RE735_14745.
7. 7,8-Dihydroneopterin => 6-(Hydroxymethyl)-7,8-dihydropterin. 7,8-Dihydroneopterin <=> Glycolaldehyde + 6-(Hydroxymethyl)-7,8-dihydropterin (R03504, EC 4.1.2.25). Catalysed by 7,8-dihydroneopterin aldolase/epimerase/oxygenase: folB (RE735_00030).
8. 6-(Hydroxymethyl)-7,8-dihydropterin => 6-Hydroxymethyl-7,8-dihydropterin diphosphate. ATP + 6-(Hydroxymethyl)-7,8-dihydropterin <=> AMP + 6-Hydroxymethyl-7,8-dihydropterin diphosphate (R03503, EC 2.7.6.3). Catalysed by 2-amino-4-hydroxy-6-hydroxymethyldihydropteridine diphosphokinase: folK (RE735_00025).
9. From the product of step 7: 6-(Hydroxymethyl)-7,8-dihydropterin => Dihydropteroate. 6-(Hydroxymethyl)-7,8-dihydropterin + 4-Aminobenzoate <=> Dihydropteroate + H2O (R03066, EC 2.5.1.15). Catalysed by dihydropteroate synthase: folP (RE735_00035).
10. From the product of step 8: 6-Hydroxymethyl-7,8-dihydropterin diphosphate => Dihydropteroate. 6-Hydroxymethyl-7,8-dihydropterin diphosphate + 4-Aminobenzoate <=> Diphosphate + Dihydropteroate (R03067, EC 2.5.1.15). Catalysed by dihydropteroate synthase: folP.
11. Dihydropteroate => Dihydrofolate. ATP + Dihydropteroate + L-Glutamate <=> ADP + Orthophosphate + Dihydrofolate (R02237, EC 6.3.2.12, 6.3.2.17). Catalysed by dihydrofolate synthase / folylpolyglutamate synthase: RE735_07250.
12. Dihydrofolate <=> Tetrahydrofolate. Tetrahydrofolate + NAD+ <=> Dihydrofolate + NADH + H+ (R00936, EC 1.5.1.3). Catalysed by dihydrofolate reductase: RE735_10135. Alternatively: Tetrahydrofolate + NADP+ <=> Dihydrofolate + NADPH + H+ (R00939, EC 1.5.1.3). Catalysed by dihydrofolate reductase: RE735_10135.

[PreQ1 biosynthesis, GTP => 7-Aminomethyl-7-deazaguanine (module M00988, complete in this genome)]
1. GTP => Formamidopyrimidine nucleoside triphosphate. Reaction R00428 (folE), as in step 1 of module M00126.
2. Formamidopyrimidine nucleoside triphosphate => 2,5-Diaminopyrimidine nucleoside triphosphate. Reaction R05046 (folE), as in step 2 of module M00126.
3. 2,5-Diaminopyrimidine nucleoside triphosphate => 2,5-Diamino-6-(5'-triphosphoryl-3',4'-trihydroxy-2'-oxopentyl)-amino-4-oxopyrimidine. Reaction R05048 (folE), as in step 3 of module M00126.
4. 2,5-Diamino-6-(5'-triphosphoryl-3',4'-trihydroxy-2'-oxopentyl)-amino-4-oxopyrimidine => 7,8-Dihydroneopterin 3'-triphosphate. Reaction R04639 (folE), as in step 4 of module M00126.
5. 7,8-Dihydroneopterin 3'-triphosphate => 6-Carboxy-5,6,7,8-tetrahydropterin. 7,8-Dihydroneopterin 3'-triphosphate + H2O <=> 6-Carboxy-5,6,7,8-tetrahydropterin + Acetaldehyde + Triphosphate (R09959, EC 4.1.2.50). Catalysed by 6-pyruvoyltetrahydropterin/6-carboxytetrahydropterin synthase: RE735_00440, queD (RE735_13050).
6. 6-Carboxy-5,6,7,8-tetrahydropterin => 7-Carboxy-7-carbaguanine. 6-Carboxy-5,6,7,8-tetrahydropterin <=> 7-Carboxy-7-carbaguanine + Ammonia (R10002, EC 4.3.99.3). Catalysed by 7-carboxy-7-deazaguanine synthase: queE (RE735_13045).
7. 7-Carboxy-7-carbaguanine => 7-Cyano-7-carbaguanine. 2 ATP + Ammonia + 7-Carboxy-7-carbaguanine <=> 2 AMP + 2 Diphosphate + 7-Cyano-7-carbaguanine (R09978, EC 6.3.4.20). Catalysed by 7-cyano-7-deazaguanine synthase: queC (RE735_13055).
8. 7-Cyano-7-carbaguanine => 7-Aminomethyl-7-carbaguanine. 7-Aminomethyl-7-carbaguanine + 2 NADP+ <=> 7-Cyano-7-carbaguanine + 2 NADPH + 2 H+ (R07605, EC 1.7.1.13). Catalysed by 7-cyano-7-deazaguanine reductase: queF (RE735_13040).

[Molybdenum cofactor biosynthesis, GTP => molybdenum cofactor (module M00880, complete in this genome)]
1. GTP => (8S)-3',8-Cyclo-7,8-dihydroguanosine 5'-triphosphate. GTP + S-Adenosyl-L-methionine + Reduced acceptor <=> (8S)-3',8-Cyclo-7,8-dihydroguanosine 5'-triphosphate + 5'-Deoxyadenosine + L-Methionine + Acceptor (R09394, EC 4.1.99.22). Catalysed by GTP 3',8-cyclase: moaA (RE735_02650).
2. (8S)-3',8-Cyclo-7,8-dihydroguanosine 5'-triphosphate => Precursor Z. (8S)-3',8-Cyclo-7,8-dihydroguanosine 5'-triphosphate + H2O <=> Precursor Z + Diphosphate (R11372, EC 4.6.1.17). Catalysed by cyclic pyranopterin monophosphate synthase: moaC (RE735_16330).
3. Precursor Z => Molybdopterin. Precursor Z + 2 Thiocarboxy-[sulfur-carrier protein] <=> Molybdopterin + 2 Sulfur-carrier protein (R09395, EC 2.8.1.12). Catalysed by molybdopterin synthase catalytic subunit: RE735_12705.
4. Molybdopterin => Adenylated molybdopterin. ATP + Molybdopterin <=> Diphosphate + Adenylated molybdopterin (R09726, EC 2.7.7.75). Catalysed by molybdopterin adenylyltransferase: RE735_06495.
5. Adenylated molybdopterin => Molybdoenzyme molybdenum cofactor. Adenylated molybdopterin + Molybdate <=> Molybdoenzyme molybdenum cofactor + AMP + H2O (R09735, EC 2.10.1.1). Catalysed by molybdopterin molybdotransferase: RE735_12715.

[Further reactions]
  GTP => 2,5-Diamino-6-(5-phospho-D-ribosylamino)pyrimidin-4(3H)-one. GTP + 4 H2O <=> Formate + 2,5-Diamino-6-(5-phospho-D-ribosylamino)pyrimidin-4(3H)-one + 2 Orthophosphate (R00425, EC 3.5.4.25). Catalysed by GTP cyclohydrolase II: RE735_01670.
  7,8-Dihydroneopterin 3'-triphosphate => 6-Pyruvoyltetrahydropterin. 7,8-Dihydroneopterin 3'-triphosphate <=> 6-Pyruvoyltetrahydropterin + Triphosphate (R04286, EC 4.2.3.12). Catalysed by 6-pyruvoyltetrahydropterin/6-carboxytetrahydropterin synthase: RE735_00440, queD.
  7,8-Dihydroneopterin => 7,8-Dihydroxanthopterin. 7,8-Dihydroneopterin + Oxygen <=> 7,8-Dihydroxanthopterin + Formate + Glycolaldehyde (R11037, EC 1.13.11.81). Catalysed by 7,8-dihydroneopterin aldolase/epimerase/oxygenase: folB.
  7,8-Dihydroneopterin <=> 7,8-Dihydromonapterin (R11073, EC 5.1.99.8). Catalysed by 7,8-dihydroneopterin aldolase/epimerase/oxygenase: folB.
  Dihydrofolate <=> Folate. Dihydrofolate + NAD+ <=> Folate + NADH + H+ (R02235, EC 1.5.1.3). Catalysed by dihydrofolate reductase: RE735_10135.
  Folate => Tetrahydrofolate. Tetrahydrofolate + 2 NAD+ <=> Folate + 2 NADH + 2 H+ (R00937, EC 1.5.1.3). Catalysed by dihydrofolate reductase: RE735_10135.
  Tetrahydrofolate <=> THF-L-glutamate. ATP + Tetrahydrofolate + L-Glutamate <=> ADP + Orthophosphate + THF-L-glutamate (R00942, EC 6.3.2.17). Catalysed by dihydrofolate synthase / folylpolyglutamate synthase: RE735_07250.
  Folate => Tetrahydrofolate. Tetrahydrofolate + 2 NADP+ <=> Folate + 2 NADPH + 2 H+ (R00940, EC 1.5.1.3). Catalysed by dihydrofolate reductase: RE735_10135.
  Dihydrofolate <=> Folate. Dihydrofolate + NADP+ <=> Folate + NADPH + H+ (R02236, EC 1.5.1.3). Catalysed by dihydrofolate reductase: RE735_10135.
  7,8-Dihydrobiopterin => Tetrahydrobiopterin. Tetrahydrobiopterin + NADP+ <=> 7,8-Dihydrobiopterin + NADPH + H+ (R11765, EC 1.5.1.3). Catalysed by dihydrofolate reductase: RE735_10135.
  Molybdoenzyme molybdenum cofactor => Guanylyl molybdenum cofactor. Molybdoenzyme molybdenum cofactor + GTP <=> Guanylyl molybdenum cofactor + Diphosphate (R11581, EC 2.7.7.77). Catalysed by molybdenum cofactor guanylyltransferase: RE735_12725.
  4-Amino-4-deoxychorismate => 4-Aminobenzoate. 4-Amino-4-deoxychorismate <=> 4-Aminobenzoate + Pyruvate (R05553, EC 4.1.3.38). Catalysed by 4-amino-4-deoxychorismate lyase: pabC (RE735_00040).
  Chorismate => 4-Amino-4-deoxychorismate. Chorismate + 2 L-Glutamine + H2O <=> 4-Amino-4-deoxychorismate + 2 L-Glutamate + Ammonia (R12939, EC 2.6.1.123). Catalysed by 4-amino-4-deoxychorismate synthase (2-amino-4-deoxychorismate-forming) component II: pabA (RE735_00045); 4-amino-4-deoxychorismate synthase (2-amino-4-deoxychorismate-forming) component I: RE735_00050.
  THF-polyglutamate <=> THF-polyglutamate. ATP + THF-polyglutamate(n) + L-Glutamate <=> ADP + Orthophosphate + THF-polyglutamate(n+1) (R04241, EC 6.3.2.17). Catalysed by dihydrofolate synthase / folylpolyglutamate synthase: RE735_07250.

[Modules complete in this genome]
  Tetrahydrofolate biosynthesis, GTP => THF (M00126)
  Molybdenum cofactor biosynthesis, GTP => molybdenum cofactor (M00880)
  PreQ1 biosynthesis, GTP => 7-Aminomethyl-7-deazaguanine (M00988)
